# fructose-1,6-bisphosphatase deficiency pathway

Organism: Mus musculus
Source: Rat Genome Database Pathway Ontology annotations
Evidence codes: ISO sequence orthology

An autosomal recessive condition resulting from alterations in fructose metabolism due to defects in the enzyme fructose-1,6-bisphosphatase.

Genes annotated directly: ISO from SMPDB (21):
Aldoa, Bpgm, Eno1, Fbp1, G6pc1, Galm, Gapdh, Gpi1, Hk2, Mdh2, Mpc1, Pank1, Pck1, Pcx, Pgam1, Pgam2, Pgm1, Slc25a11, Slc2a2, Slc37a4, Tpi1

Identifier: PW:0002100
Synonyms: fructose-1,6-diphosphatase deficiency pathway
Parent terms: is a inborn error of fructose metabolism pathway
